# DNA replication - Alkalihalobacillus sp. LMS39
KEGG pathway alkl03030
Organism: Alkalihalobacillus sp. LMS39 (Prokaryotes > Bacteria > Bacilli > Alkalihalobacillus)
Derived from the reference map by orthology, which does not show that the pathway is active here.
Class: Genetic Information Processing > Replication and repair

Genes
- MM271_06205: 3'-5' exonuclease [K02342; EC 2.7.7.7]
- MM271_22500: 3'-5' exonuclease [K02342; EC 2.7.7.7]
- MM271_23005: 3'-5' exoribonuclease [K02342; EC 2.7.7.7]
- MM271_19895: DNA polymerase III subunit alpha [K02337; EC 2.7.7.7]
- MM271_16465: PolC-type DNA polymerase III [K03763; EC 2.7.7.7]
- dnaX (MM271_00135): DNA polymerase III subunit gamma/tau [K02343; EC 2.7.7.7]
- holB (MM271_00195): DNA polymerase III subunit delta' [K02341; EC 2.7.7.7]
- holA (MM271_08515): DNA polymerase III subunit delta [K02340; EC 2.7.7.7]
- dnaN (MM271_00010): DNA polymerase III subunit beta [K02338; EC 2.7.7.7]
- dnaB (MM271_23630): replicative DNA helicase [K02314; EC 5.6.2.3]
- dnaG (MM271_08795): DNA primase [K02316; EC 2.7.7.101]
- ssb (MM271_23655): single-stranded DNA-binding protein [K03111]
- MM271_02795: ribonuclease H family protein [K03469; EC 3.1.26.4]
- MM271_12930: reverse transcriptase-like protein [K03469; EC 3.1.26.4]
- MM271_15495: reverse transcriptase-like protein [K03469; EC 3.1.26.4]
- MM271_16750: ribonuclease HII [K03470; EC 3.1.26.4]
- polA (MM271_19810): DNA polymerase I [K02335; EC 2.7.7.7]
- ligA (MM271_02155): NAD-dependent DNA ligase LigA [K01972; EC 6.5.1.2]
